Bacterial secretion system - Flagellimonas lutaonensis
KEGG pathway mlt03070
Organism: Flagellimonas lutaonensis (Prokaryotes > Bacteria > Bacteroidota > Flagellimonas)
The steps and any description are KEGG's general ones. This genome's genes are matched to them by orthology.
Class: Environmental Information Processing > Membrane transport

Gram-negative bacteria secrete a wide range of proteins whose functions include biogenesis of organelles, such as pilli and flagella, nutrient acquisition, virulence, and efflux of drugs and other toxins. Six distinct secretion systems have been shown to mediate protein export through the inner and outer membranes of Gram-negative bacteria. These pathways are highly conserved throughout the Gram-negative bacterial species. In Gram-positive bacteria, secreted proteins are commonly translocated across the single membrane by the Sec pathway or the two-arginine (Tat) pathway.

## Genes
* VC82_1961: Putative outer membrane transport/efflux protein [K12340]
* VC82_942: transporter [K12340]
* VC82_1577: Outer membrane efflux protein [K12340]
* VC82_668: Protein-export membrane protein SecD [K12257]
* VC82_2249: Preprotein translocase, SecE subunit [K03073]
* VC82_961: hypothetical protein [K03075]
* VC82_747: preprotein translocase subunit SecY [K03076]
* VC82_455: preprotein translocase [K03210]
* VC82_2386: Membrane protein insertase YidC [K03217]
* VC82_391: Protein translocase subunit SecA [K03070; EC 7.4.2.8]
* VC82_2310: Signal recognition particle receptor FtsY [K03110]
* VC82_723: Signal recognition particle protein [K03106; EC 3.6.5.4]
* VC82_1350: Sec-independent protein translocase protein TatA [K03116]
* VC82_2161: sec-independent translocation protein [K03116]
* VC82_382: preprotein translocase subunit TatC [K03118]
